D-ribose degradation in Pseudochrobactrum saccharolyticum

Class: Carbohydrate metabolism. Proteins placed by automatic annotation (unreviewed entries).

Sub-pathway: D-ribose 5-phosphate from beta-D-ribopyranose
Step 2 of 2: ribokinase (EC 2.7.1.15). Genes: rbsK (HNQ68_000692, A0A7W8EM79)
  D-ribose + ATP = D-ribose 5-phosphate + ADP + H(+) [RHEA:13697]

Not placed at a step:
Member: deoxyribokinase (EC 2.7.1.229). Genes: deoK (HNQ68_002237, A0A7W8EQB4)
  2-deoxy-D-ribose + ATP = 2-deoxy-D-ribose 5-phosphate + ADP + H(+) [RHEA:30871]
